Cofactor and Prosthetic Group Biosynthesis in Dyadobacter koreensis DSM 19938
Subsystem of EMBL GEMs Dyadobacter koreensis DSM 19938, a genome-scale metabolic model of Dyadobacter koreensis DSM 19938. It holds 110 reactions and 102 genes.
The model file names no subsystems; reactions are grouped by the subsystem or pathway that their identifiers have in BiGG, VMH, KEGG or MetaCyc, so a group may be only a fragment of its pathway.

1. 4-amino-4-deoxychorismate synthase (ADCS), EC 2.6.1.85
   Chorismate + L-Glutamine -> 4-amino-4-deoxychorismate + L-Glutamate  (cytosol)
   Genes: WP_090337539.1 and WP_090342556.1

2. 4-aminobenzoate synthase (ADCL), EC 4.1.3.38
   4-amino-4-deoxychorismate -> 4-Aminobenzoate + H+ + Pyruvate  (cytosol)
   Genes: WP_090335149.1 or WP_090337538.1

3. Dihydropteroate synthase (DHPS2), EC 2.5.1.15
   4-Aminobenzoate + 6-hydroxymethyl-dihydropterin pyrophosphate -> Dihydropteroate + Diphosphate  (cytosol)
   Genes: WP_090335888.1

4. Dihydrofolate synthase (DHFS), EC 6.3.2.17
   ATP + Dihydropteroate + L-Glutamate -> ADP + 7,8-Dihydrofolate + H+ + Phosphate  (cytosol)
   Genes: WP_090335666.1

5. Dihydrofolate reductase (DHFR), EC 1.5.1.3
   7,8-Dihydrofolate + H+ + NADPH <-> NADP+ + 5,6,7,8-Tetrahydrofolate  (cytosol)
   Genes: WP_090335380.1 or WP_090339549.1 or WP_090340990.1

6. 1-deoxy-D-xylulose 5-phosphate synthase (DXPS), EC 2.2.1.7
   Glyceraldehyde 3-phosphate + H+ + Pyruvate -> CO2 + 1-deoxy-D-xylulose 5-phosphate  (cytosol)
   Genes: WP_090336630.1

7. 1-deoxy-D-xylulose reductoisomerase (DXPRIi), EC 1.1.1.267
   1-deoxy-D-xylulose 5-phosphate + H+ + NADPH -> 2-C-methyl-D-erythritol 4-phosphate + NADP+  (cytosol)
   Genes: WP_090336709.1

8. 2-C-methyl-D-erythritol 4-phosphate cytidylyltransferase (MEPCT), EC 2.7.7.60
   2-C-methyl-D-erythritol 4-phosphate + CTP + H+ -> 4-(cytidine 5'-diphospho)-2-C-methyl-D-erythritol + Diphosphate  (cytosol)
   Genes: WP_090332733.1

9. 4-(cytidine 5'-diphospho)-2-C-methyl-D-erythritol kinase (CDPMEK), EC 2.7.1.148
   4-(cytidine 5'-diphospho)-2-C-methyl-D-erythritol + ATP -> 2-phospho-4-(cytidine 5'-diphospho)-2-C-methyl-D-erythritol + ADP + H+  (cytosol)
   Genes: WP_090337254.1

10. 2-C-methyl-D-erythritol 2,4-cyclodiphosphate synthase (MECDPS), EC 4.6.1.12
   2-phospho-4-(cytidine 5'-diphospho)-2-C-methyl-D-erythritol -> 2-C-methyl-D-erythritol 2,4-cyclodiphosphate + CMP  (cytosol)
   Genes: WP_090339139.1

11. Pyridoxine 5'-phosphate synthase (PDX5PS)
   1-deoxy-D-xylulose 5-phosphate + NAD+ + O-Phospho-4-hydroxy-L-threonine -> CO2 + H+ + 2 H2O + NADH + Pyridoxine 5'-phosphate + Phosphate  (cytosol)
   Genes: WP_090338208.1 or (WP_090338208.1 and WP_090339708.1)

12. Pyridoxine 5'-phosphate oxidase (PDX5POi), EC 1.4.3.5
   O2 + Pyridoxine 5'-phosphate -> Hydrogen peroxide + Pyridoxal 5'-phosphate  (cytosol)
   Genes: WP_090335075.1 or WP_090338262.1

13. D-alanine transaminase (ALATA_D2)
   D-Alanine + Pyridoxal 5'-phosphate -> Pyridoxamine 5'-phosphate + Pyruvate  (cytosol)
   Genes: WP_090336646.1

14. Hypothetical enyme (HYPOE), EC 3.1.3.74
   H2O + Pyridoxamine 5'-phosphate -> Phosphate + Pyridoxamine  (cytosol)
   Genes: WP_090340493.1

15. Pyridoxamine 5'-phosphate oxidase (PYAM5PO), EC 1.4.3.5
   H2O + O2 + Pyridoxamine 5'-phosphate -> Hydrogen peroxide + Ammonium + Pyridoxal 5'-phosphate  (cytosol)
   Genes: WP_090335075.1 or WP_090338262.1

16. Alanine transaminase (ALATA_L2)
   L-Alanine + Pyridoxal 5'-phosphate -> Pyridoxamine 5'-phosphate + Pyruvate  (cytosol)
   Genes: WP_090336646.1

17. Pyridoxal 5-phosphate phosphatase (PYDXPP), EC 3.1.3.74
   H2O + Pyridoxal 5'-phosphate -> Phosphate + Pyridoxal  (cytosol)
   Genes: WP_090340493.1

18. Pyridoxal kinase (PYDXK), EC 2.7.1.35
   ATP + Pyridoxal -> ADP + H+ + Pyridoxal 5'-phosphate  (cytosol)

19. Pyridoxine 5-phosphate phosphatase (PDXPP), EC 3.1.3.74
   H2O + Pyridoxine 5'-phosphate -> Phosphate + Pyridoxine  (cytosol)
   Genes: WP_090340493.1

20. Thiazole phosphate synthesis (THZPSN3)
   ATP + Dehydroglycine + 1-deoxy-D-xylulose 5-phosphate + H+ + IscS with bound sulfur + NADPH -> 4-Methyl-5-(2-phosphoethyl)-thiazole + AMP + CO2 + 2 H2O + IscS sulfur acceptor protein + NADP+ + Diphosphate  (cytosol)

21. Thiamine-phosphate diphosphorylase (TMPPP), EC 2.5.1.3
   2-Methyl-4-amino-5-hydroxymethylpyrimidine diphosphate + 4-Methyl-5-(2-phosphoethyl)-thiazole + H+ -> Diphosphate + Thiamin monophosphate  (cytosol)
   Genes: WP_090335345.1 or WP_090335346.1

22. Thiamine-phosphate kinase (TMPK), EC 2.7.4.16
   ATP + Thiamin monophosphate -> ADP + Thiamine diphosphate  (cytosol)
   Genes: WP_090340342.1

23. 2-oxoglutarate decarboxylase (OXGDC2), EC 4.1.1.71
   2-Oxoglutarate + H+ + Thiamine diphosphate -> CO2 + Succinate semialdehyde-thiamin diphosphate anion  (cytosol)
   Genes: WP_090335672.1

24. 2-succinyl-6-hydroxy-2,4-cyclohexadiene 1-carboxylate synthase (SHCHCS2)
   Isochorismate + Succinate semialdehyde-thiamin diphosphate anion -> 2-Succinyl-6-hydroxy-2,4-cyclohexadiene-1-carboxylate + Pyruvate + Thiamine diphosphate  (cytosol)
   Genes: WP_090335672.1

25. O-succinylbenzoate-CoA synthase (SUCBZS), EC 4.2.1.113
   2-Succinyl-6-hydroxy-2,4-cyclohexadiene-1-carboxylate -> H2O + O-Succinylbenzoate  (cytosol)
   Genes: WP_090335017.1

26. O-succinylbenzoate-CoA ligase (SUCBZL), EC 6.2.1.26
   ATP + CoA + O-Succinylbenzoate -> AMP + Diphosphate + O-Succinylbenzoyl-CoA  (cytosol)
   Genes: WP_090338059.1

27. Naphthoate synthase (NPHS), EC 4.1.3.36
   O-Succinylbenzoyl-CoA -> CoA + 1,4-Dihydroxy-2-naphthoate  (cytosol)
   Genes: WP_090338058.1

28. 1,4-dihydroxy-2-naphthoate octaprenyltransferase (DHNAOT)
   1,4-Dihydroxy-2-naphthoate + All-trans-Octaprenyl diphosphate -> 2-Demethylmenaquinone 8 + CO2 + H+ + Diphosphate  (cytosol)
   Genes: WP_090335267.1

29. S-adenosylmethione:2-demethylmenaquinone methyltransferase (AMMQT8_2)
   2-Demethylmenaquinone 8 + S-Adenosyl-L-methionine -> S-Adenosyl-L-homocysteine + H+ + Menaquinone 8  (cytosol)
   Genes: WP_090336722.1

30. 1,4-dihydroxy-2-naphthoate octaprenyltransferase (DHNAOT4), EC 2.5.1.74
   1,4-Dihydroxy-2-naphthoate + H+ + All-trans-Octaprenyl diphosphate -> 2-Demethylmenaquinol 8 + CO2 + Diphosphate  (cytosol)
   Genes: WP_090335267.1

31. S-adenosylmethione:2-demthylmenaquinole methyltransferase (menaquinone 8) (AMMQLT8), EC 2.1.1.163
   2-Demethylmenaquinol 8 + S-Adenosyl-L-methionine -> S-Adenosyl-L-homocysteine + H+ + Menaquinol 8  (cytosol)
   Genes: WP_090336722.1 or WP_090337076.1 or WP_090340975.1

32. ISC Cysteine desulfuration (ICYSDS)
   L-Cysteine + IscS sulfur acceptor protein -> L-Alanine + IscS with bound sulfur  (cytosol)
   Genes: WP_090338150.1 or WP_090341293.1

33. Glutamyl-tRNA synthetase (GLUTRS), EC 6.1.1.24
   ATP + L-Glutamate + TRNA (Glu) -> AMP + L-Glutamyl-tRNA(Glu) + Diphosphate  (cytosol)
   Genes: WP_090341003.1

34. Glutamyl-tRNA reductase (GLUTRR), EC 1.2.1.70
   L-Glutamyl-tRNA(Glu) + H+ + NADPH -> L-Glutamate 1-semialdehyde + NADP+ + TRNA (Glu)  (cytosol)
   Genes: WP_090334330.1

35. Glutamate-1-semialdehyde aminotransferase (G1SAT), EC 5.4.3.8
   L-Glutamate 1-semialdehyde <-> 5-Amino-4-oxopentanoate  (cytosol)
   Genes: WP_090335762.1

36. Porphobilinogen synthase (PPBNGS), EC 4.2.1.24
   2 5-Amino-4-oxopentanoate -> H+ + 2 H2O + Porphobilinogen  (cytosol)
   Genes: WP_090340843.1

37. Hydroxymethylbilane synthase (HMBS), EC 4.3.1.8
   H2O + 4 Porphobilinogen -> Hydroxymethylbilane + 4 Ammonium  (cytosol)
   Genes: WP_090337797.1

38. Uroporphyrinogen-III synthase (UPP3S), EC 4.2.1.75
   Hydroxymethylbilane -> H2O + Uroporphyrinogen III  (cytosol)
   Genes: WP_090335420.1 or WP_090339219.1

39. Uroporphyrinogen methyltransferase (UPP3MT), EC 2.1.1.107
   2 S-Adenosyl-L-methionine + Uroporphyrinogen III -> 2 S-Adenosyl-L-homocysteine + Dihydrosirohydrochlorin + H+  (cytosol)
   Genes: WP_090333858.1 or WP_090335420.1

40. Sirohydrochlorin dehydrogenase (NAD) (SHCHD2), EC 1.3.1.76
   Dihydrosirohydrochlorin + NAD+ -> H+ + NADH + Sirohydrochlorin  (cytosol)
   Genes: WP_090333858.1 or WP_090335420.1

41. Sirohydrochlorin ferrochelatase (SHCHF), EC 4.99.1.4
   Fe2+ + Sirohydrochlorin -> 3 H+ + Siroheme  (cytosol)
   Genes: WP_090333858.1 or WP_090335420.1

42. Uroporphyrinogen decarboxylase (uroporphyrinogen III) (UPPDC1), EC 4.1.1.37
   4 H+ + Uroporphyrinogen III -> 4 CO2 + Coproporphyrinogen III  (cytosol)
   Genes: WP_090337461.1

43. Coproporphyrinogen oxidase (O2 required) (CPPPGO), EC 1.3.3.3
   Coproporphyrinogen III + 2 H+ + O2 -> 2 CO2 + 2 H2O + Protoporphyrinogen IX  (cytosol)
   Genes: WP_090334954.1 or WP_090335016.1

44. Protoporphyrinogen oxidase (aerobic) (PPPGO), EC 1.3.3.4
   1.5 O2 + Protoporphyrinogen IX -> 3 H2O + Protoporphyrin  (cytosol)
   Genes: WP_090330894.1 or WP_090340754.1 or WP_090341096.1

45. Ferrochelatase (FCLT), EC 4.99.1.1
   Fe2+ + Protoporphyrin -> 2 H+ + Protoheme  (cytosol)
   Genes: WP_090341295.1

46. Oxygen Independent coproporphyrinogen-III oxidase (CPPPGO2), EC 1.3.99.22
   2 S-Adenosyl-L-methionine + Coproporphyrinogen III -> 2 CO2 + 2 5'-Deoxyadenosine + 2 L-Methionine + Protoporphyrinogen IX  (cytosol)
   Genes: WP_090333994.1

47. 5'-deoxyadenosine nuclosidase (5DOAN)
   5'-Deoxyadenosine + H2O -> 5'-deoxyribose + Adenine  (cytosol)
   Genes: WP_090332043.1

48. O-Phospho-4-hydroxy-L-threonine:2-oxoglutarate aminotransferase (OHPBAT), EC 2.6.1.52
   L-Glutamate + 2-Oxo-3-hydroxy-4-phosphobutanoate <-> 2-Oxoglutarate + O-Phospho-4-hydroxy-L-threonine  (cytosol)
   Genes: WP_090339615.1

49. 4-Hydroxy-L-threonine synthase (4HTHRS), EC 4.2.3.1
   H2O + O-Phospho-4-hydroxy-L-threonine -> 4-Hydroxy-L-threonine + Phosphate  (cytosol)
   Genes: WP_090342489.1

50. 4-Hydroxy-L-threonine kinase (4HTHRK), EC 2.7.1
   4-Hydroxy-L-threonine + ATP -> ADP + H+ + O-Phospho-4-hydroxy-L-threonine  (cytosol)

51. 4-amino-2-methyl-5-phosphomethylpyrimidine synthetase (AMPMS)
   5-amino-1-(5-phospho-D-ribosyl)imidazole + H2O -> 4-Amino-2-methyl-5-phosphomethylpyrimidine + 2 Formate + 4 H+  (cytosol)
   Genes: WP_090334421.1

52. Phosphomethylpyrimidine kinase (PMPK), EC 2.7.4.7
   4-Amino-2-methyl-5-phosphomethylpyrimidine + ATP -> 2-Methyl-4-amino-5-hydroxymethylpyrimidine diphosphate + ADP  (cytosol)
   Genes: WP_090335345.1

53. 4-amino-2-methyl-5-phosphomethylpyrimidine synthetase (AMPMS2)
   5-amino-1-(5-phospho-D-ribosyl)imidazole + H2O + NAD+ -> 4-Amino-2-methyl-5-phosphomethylpyrimidine + 2 Formate + 3 H+ + NADH  (cytosol)
   Genes: WP_090334421.1

54. Aspartate 1-decarboxylase (ASP1DC), EC 4.1.1.15
   L-Aspartate + H+ -> Beta-Alanine + CO2  (cytosol)
   Genes: WP_090332998.1 or WP_090335789.1

55. Pantothenate synthase (PANTS), EC 6.3.2.1
   Beta-Alanine + ATP + (R)-Pantoate -> AMP + H+ + (R)-Pantothenate + Diphosphate  (cytosol)
   Genes: WP_090333004.1

56. Pantothenate kinase (PNTK), EC 2.7.1.33
   ATP + (R)-Pantothenate -> D-4'-Phosphopantothenate + ADP + H+  (cytosol)
   Genes: WP_090332979.1 or WP_090337329.1 or WP_090341723.1

57. Phosphopantothenate-cysteine ligase (PPNCL2), EC 6.3.2.5
   D-4'-Phosphopantothenate + CTP + L-Cysteine -> N-((R)-4-Phosphopantothenoyl)-L-cysteine + CMP + H+ + Diphosphate  (cytosol)
   Genes: WP_090341735.1

58. Phosphopantothenoylcysteine decarboxylase (PPCDC), EC 4.1.1.36
   N-((R)-4-Phosphopantothenoyl)-L-cysteine + H+ -> CO2 + Pantetheine 4'-phosphate  (cytosol)
   Genes: WP_090341735.1

59. Pantetheine-phosphate adenylyltransferase (PTPATi), EC 2.7.7.3
   ATP + H+ + Pantetheine 4'-phosphate -> Dephospho-CoA + Diphosphate  (cytosol)
   Genes: WP_090335858.1

60. Dephospho-CoA kinase (DPCOAK), EC 2.7.1.24
   ATP + Dephospho-CoA -> ADP + CoA + H+  (cytosol)
   Genes: WP_090335222.1

61. L-aspartate oxidase (ASPO6), EC 1.4.3.16
   L-Aspartate + O2 -> H+ + Hydrogen peroxide + Iminoaspartate  (cytosol)

62. Quinolinate synthase (QULNS), EC 2.5.1.72
   Dihydroxyacetone phosphate + Iminoaspartate -> 2 H2O + Phosphate + Quinolinate  (cytosol)
   Genes: WP_090339723.1

63. Nicotinate-nucleotide diphosphorylase (carboxylating) (NNDPR), EC 2.4.2.19
   2 H+ + 5-Phospho-alpha-D-ribose 1-diphosphate + Quinolinate -> CO2 + Nicotinate D-ribonucleotide + Diphosphate  (cytosol)
   Genes: WP_090336860.1

64. 3,4-Dihydroxy-2-butanone-4-phosphate synthase (DB4PS), EC 4.1.99.12
   D-Ribulose 5-phosphate -> 3,4-dihydroxy-2-butanone 4-phosphate + Formate + H+  (cytosol)
   Genes: WP_090337039.1

65. Riboflavin synthase (RBFSa), EC 2.5.1.78
   4-(1-D-Ribitylamino)-5-aminouracil + 3,4-dihydroxy-2-butanone 4-phosphate -> 6,7-Dimethyl-8-(1-D-ribityl)lumazine + 2 H2O + Phosphate  (cytosol)
   Genes: WP_090336652.1 or WP_090339195.1

66. Riboflavin synthase (RBFSb), EC 2.5.1.9
   2 6,7-Dimethyl-8-(1-D-ribityl)lumazine -> 4-(1-D-Ribitylamino)-5-aminouracil + Riboflavin  (cytosol)
   Genes: WP_090336652.1

67. Riboflavin kinase (RBFK), EC 2.7.1.26
   ATP + Riboflavin -> ADP + FMN + H+  (cytosol)
   Genes: WP_090335819.1

68. FMN adenylyltransferase (FMNAT), EC 2.7.7.2
   ATP + FMN + H+ -> FAD + Diphosphate  (cytosol)
   Genes: WP_090335819.1

69. FMN reductase (FMNRx), EC 1.5.1.42
   FMN + H+ + NADH -> Reduced FMN + NAD+  (cytosol)
   Genes: WP_090338671.1 or WP_090342446.1

70. FMN reductase (FMNRx2), EC 1.5.1.39
   FMN + H+ + NADPH -> Reduced FMN + NADP+  (cytosol)
   Genes: WP_090338671.1

71. 1-hydroxy-2-methyl-2-(E)-butenyl 4-diphosphate reductase (dmpp) (DMPPS), EC 1.17.1.2
   H+ + 1-hydroxy-2-methyl-2-(E)-butenyl 4-diphosphate + NADH -> Dimethylallyl diphosphate + H2O + NAD+  (cytosol)
   Genes: WP_090340039.1

72. Dimethylallyltranstransferase (DMATT), EC 2.5.1.1
   Dimethylallyl diphosphate + Isopentenyl diphosphate -> Geranyl diphosphate + Diphosphate  (cytosol)
   Genes: WP_090335089.1 or WP_090340347.1

73. Geranyltranstransferase (GRTT), EC 2.5.1.10
   Geranyl diphosphate + Isopentenyl diphosphate -> Farnesyl diphosphate + Diphosphate  (cytosol)
   Genes: WP_090335089.1 or WP_090340347.1

74. Octaprenyl pyrophosphate synthase (OCTDPS), EC 2.5.1.90
   Farnesyl diphosphate + 5 Isopentenyl diphosphate -> All-trans-Octaprenyl diphosphate + 5 Diphosphate  (cytosol)
   Genes: WP_090335089.1

75. Undecaprenyl diphosphate synthase (UDCPDPS), EC 2.5.1, 2.5.1.31, 2.5.1.
   Farnesyl diphosphate + 8 Isopentenyl diphosphate -> 8 Diphosphate + Undecaprenyl diphosphate  (cytosol)
   Genes: WP_090341235.1

76. Isopentenyl-diphosphate D-isomerase (IPDDI), EC 5.3.3.2
   Isopentenyl diphosphate <-> Dimethylallyl diphosphate  (cytosol)
   Genes: WP_090338175.1

77. Erythrose 4-phosphate dehydrogenase (E4PD), EC 1.2.1.72
   D-Erythrose 4-phosphate + H2O + NAD+ <-> 4-Phospho-D-erythronate + 2 H+ + NADH  (cytosol)
   Genes: WP_090338479.1

78. Erythronate 4-phosphate (4per) dehydrogenase (PERD), EC 1.1.1.290
   4-Phospho-D-erythronate + NAD+ <-> H+ + NADH + 2-Oxo-3-hydroxy-4-phosphobutanoate  (cytosol)
   Genes: WP_090338347.1

79. FAD reductase (FADRx), EC 1.5.1.45
   FAD + H+ + NADH -> FADH2 + NAD+  (cytosol)
   Genes: WP_090335347.1

80. GDP diphosphokinase (GDPDPK), EC 2.7.6.5
   ATP + GDP -> AMP + H+ + Guanosine 3',5'-bis(diphosphate)  (cytosol)
   Genes: WP_090333056.1

81. Guanosine-3',5'-bis(diphosphate) 3'-diphosphatase (PPGPPDP), EC 3.1.7.2
   H2O + Guanosine 3',5'-bis(diphosphate) -> GDP + Diphosphate  (cytosol)
   Genes: WP_090341355.1

82. Glutathione oxidoreductase (GTHOr), EC 1.8.1.7
   Oxidized glutathione + H+ + NADPH <-> 2 Reduced glutathione + NADP+  (cytosol)

83. Glutathione hydralase (periplasmic) (GTHRDHpp), EC 3.4.19, 3.4.19.13
   Reduced glutathione + H2O -> Cys-Gly + L-Glutamate  (periplasm)
   Genes: WP_090336913.1

84. GTP cyclohydrolase I (GTPCI), EC 3.5.4.16
   GTP + H2O -> 2-Amino-4-hydroxy-6-(erythro-1,2,3-trihydroxypropyl)dihydropteridine triphosphate + Formate + H+  (cytosol)
   Genes: WP_090338250.1

85. Dihydroneopterin triphosphate pyrophosphatase (DNTPPA), EC 3.6.1.67
   2-Amino-4-hydroxy-6-(erythro-1,2,3-trihydroxypropyl)dihydropteridine triphosphate + H2O -> Dihydroneopterin monophosphate + H+ + Diphosphate  (cytosol)
   Genes: WP_090334009.1 or WP_090336864.1 or WP_090338252.1 or WP_090340581.1

86. Dihydroneopterin monophosphate dephosphorylase (DNMPPA), EC 3.6.1.-
   Dihydroneopterin monophosphate + H2O -> Dihydroneopterin + Phosphate  (cytosol)
   Genes: WP_090334009.1 or WP_090336864.1

87. Dihydroneopterin aldolase reversible (DHNPA2r), EC 4.1.2.25
   Dihydroneopterin <-> 6-hydroxymethyl dihydropterin + Glycolaldehyde  (cytosol)
   Genes: WP_090335119.1

88. 6-hydroxymethyl-dihydropterin pyrophosphokinase (HPPK2), EC 2.7.6.3
   6-hydroxymethyl dihydropterin + ATP -> 6-hydroxymethyl-dihydropterin pyrophosphate + AMP + H+  (cytosol)
   Genes: WP_090340328.1

89. GTP cyclohydrolase II (25drapp) (GTPCII2), EC 3.5.4.25
   GTP + 3 H2O -> 2,5-Diamino-6-(ribosylamino)-4-(3H)-pyrimidinone 5'-phosphate + Formate + 2 H+ + Diphosphate  (cytosol)
   Genes: WP_090337039.1

90. Diaminohydroxyphosphoribosylaminopryrimidine deaminase (25drapp) (DHPPDA2), EC 3.5.4.26
   2,5-Diamino-6-(ribosylamino)-4-(3H)-pyrimidinone 5'-phosphate + H+ + H2O -> 5-Amino-6-(5'-phosphoribosylamino)uracil + Ammonium  (cytosol)
   Genes: WP_090341098.1

91. 5-amino-6-(5-phosphoribosylamino)uracil reductase (APRAUR), EC 1.1.1.193
   5-Amino-6-(5'-phosphoribosylamino)uracil + H+ + NADPH -> 5-Amino-6-(5'-phosphoribitylamino)uracil + NADP+  (cytosol)
   Genes: WP_090341098.1 or (WP_090336652.1 and WP_090339195.1)

92. Pyrimidine phosphatase (PMDPHT), EC 3.1.3.-
   5-Amino-6-(5'-phosphoribitylamino)uracil + H2O -> 4-(1-D-Ribitylamino)-5-aminouracil + Phosphate  (cytosol)
   Genes: WP_090336652.1 and WP_090339195.1

93. GTP diphosphokinase (GTPDPK), EC 2.7.6.5
   ATP + GTP -> AMP + Guanosine 3'-diphosphate 5'-triphosphate + H+  (cytosol)
   Genes: WP_090333056.1

94. Guanosine 3'-diphosphate 5'-triphosphate 3'-diphosphatase (GDPTPDP), EC 3.1.7.2
   Guanosine 3'-diphosphate 5'-triphosphate + H2O -> GTP + Diphosphate  (cytosol)
   Genes: WP_090341355.1

95. Guanosine-5'-triphosphate,3'-diphosphate diphosphatase (GTPDPDP), EC 3.6.1.40
   Guanosine 3'-diphosphate 5'-triphosphate + H2O -> H+ + Phosphate + Guanosine 3',5'-bis(diphosphate)  (cytosol)
   Genes: WP_090336893.1

96. Hydroxyethylthiazole kinase (HETZK), EC 2.7.1.50
   4-Methyl-5-(2-hydroxyethyl)-thiazole + ATP -> 4-Methyl-5-(2-phosphoethyl)-thiazole + ADP + H+  (cytosol)
   Genes: WP_090335347.1

97. Hydroxymethylpyrimidine kinase (ATP) (HMPK1), EC 2.7.1.49
   4-Amino-5-hydroxymethyl-2-methylpyrimidine + ATP -> 4-Amino-2-methyl-5-phosphomethylpyrimidine + ADP + H+  (cytosol)
   Genes: WP_090335345.1

98. Isochorismate synthase (ICHORS), EC 5.4.4.2
   Chorismate <-> Isochorismate  (cytosol)
   Genes: WP_090341530.1

99. 1-hydroxy-2-methyl-2-(E)-butenyl 4-diphosphate reductase (ipdp) (IPDPS), EC 1.17.1.2
   H+ + 1-hydroxy-2-methyl-2-(E)-butenyl 4-diphosphate + NADH -> H2O + Isopentenyl diphosphate + NAD+  (cytosol)
   Genes: WP_090340039.1

100. 3-methyl-2-oxobutanoate hydroxymethyltransferase (MOHMT), EC 2.1.2.11
   3-Methyl-2-oxobutanoate + H2O + 5,10-Methylenetetrahydrofolate -> 2-Dehydropantoate + 5,6,7,8-Tetrahydrofolate  (cytosol)
   Genes: WP_090340787.1

101. 2-dehydropantoate 2-reductase (DPR), EC 1.1.1.169
   2-Dehydropantoate + H+ + NADPH -> NADP+ + (R)-Pantoate  (cytosol)

102. NAD diphosphatase (NADDP), EC 3.6.1.9
   H2O + NAD+ -> AMP + 2 H+ + NMN  (cytosol)
   Genes: WP_090331763.1 or WP_090334638.1

103. Nicotinamide-nucleotide adenylyltransferase (NMNAT), EC 2.7.7.18
   ATP + H+ + NMN -> NAD+ + Diphosphate  (cytosol)
   Genes: WP_090336692.1

104. NAD kinase (NADK), EC 2.7.1.23
   ATP + NAD+ -> ADP + H+ + NADP+  (cytosol)
   Genes: WP_090336833.1

105. NAD nucleosidase (NADN), EC 3.5.1.-
   H2O + NAD+ -> ADPribose + H+ + Nicotinamide  (cytosol)

106. Nicotinamidase (NNAM), EC 3.5.1.19
   H2O + Nicotinamide -> Nicotinate + Ammonium  (cytosol)
   Genes: WP_090336779.1

107. Nicotinic acid mononucleotide pyrophosphorylase (NAMNPP), EC 6.3.4.21
   ATP + H2O + Nicotinate + 5-Phospho-alpha-D-ribose 1-diphosphate -> ADP + Nicotinate D-ribonucleotide + Phosphate + Diphosphate  (cytosol)
   Genes: WP_090335239.1

108. NAD synthase (nh3) (NADS1), EC 6.3.1.5
   ATP + Deamino-NAD+ + Ammonium -> AMP + H+ + NAD+ + Diphosphate  (cytosol)
   Genes: WP_090333368.1 or WP_090335648.1

109. Ribosylnicotinamide kinase (RNMK), EC 2.7.1.22
   ATP + N Ribosylnicotinamide C11H15N2O5 -> ADP + H+ + NMN  (cytosol)
   Genes: WP_090336043.1

110. Tyrosine lyase (TYRL), EC 4.1.99.19
   S-Adenosyl-L-methionine + NADPH + L-Tyrosine -> P-Cresol + 5'-Deoxyadenosine + Dehydroglycine + H+ + L-Methionine + NADP+  (cytosol)
   Genes: WP_090334413.1